One subsystem of Gut microbiome atlas model msp_0310, a genome-scale metabolic model of Barnesiella sp. An22 (metagenomic species pangenome msp_0310): 8 reactions.
The model file names no subsystems; reactions are grouped by the subsystem or pathway that their identifiers have in BiGG, VMH, KEGG or MetaCyc, so a group may be only a fragment of its pathway.

- 2 5-Aminolevulinate -> 2 H2O + H+ + Porphobilinogen in the cytosol. 5-Aminolevulinate hydro-lyase(adding 5-aminolevulinate and (EC 4.2.1.24), no gene assigned.
- H2O + 4 Porphobilinogen -> 4 NH3 + Hydroxymethylbilane in the cytosol. Porphobilinogen ammonia-lyase (polymerizing) (EC 2.5.1.61, 4.3.1.8), no gene assigned.
- Hydroxymethylbilane <-> H2O + UroporphyrinogenIII in the cytosol. Hydroxymethylbilane hydro-lyase(cyclizing) (EC 4.2.1.75), no gene assigned.
- O2 + 4 H+ + 4 Fe2+ -> 2 H2O + 4 fe3 in the cytosol. Fe(II):oxygen oxidoreductase (EC 1.16.3.1), no gene assigned.
- ATP + L-Glutamate + H+ + tRNA-Glu -> PPi + AMP + L-Glutamyl-tRNA-Glu in the cytosol. L-Glutamate:tRNA(Glu) ligase (AMP-forming) (EC 6.1.1.17, 6.1.1.24), no gene assigned.
- ATP + Cbl <-> Calomide + Triphosphate in the cytosol. cob(I)alamin adenosyltransferase (EC 2.5.1.17), no gene assigned.
- Triphosphate + Adenosyl cobyrinate diamide -> ATP + Cob(I)yrinate diamide in the cytosol. ATP:cob(I)yrinic acid-a,c-diamide Cobeta-adenosyltransferase (EC 2.5.1.17), no gene assigned.
- Triphosphate + Adenosyl cobinamide -> ATP + Cobinamide in the cytosol. ATP:cobinamide Cobeta-adenosyltransferase (EC 2.5.1.17), no gene assigned.

Subsystem: Porphyrin and chlorophyll metabolism